# Naphthalene degradation - Umezawaea sp. Da 62-37
KEGG pathway ume00626
Organism: Umezawaea sp. Da 62-37 (Prokaryotes > Bacteria > Actinomycetota > Umezawaea)
The steps and any description are KEGG's general ones. This genome's genes are matched to them by orthology.
Class: Metabolism > Xenobiotics biodegradation and metabolism

Reactions:
- 1-Hydroxymethylnaphthalene => 1-Naphthaldehyde. 1-Hydroxymethylnaphthalene + NAD+ <=> 1-Naphthaldehyde + NADH + H+ (R06917, EC 1.1.1.1). Catalysed by alcohol dehydrogenase, propanol-preferring: RM788_31195.
- (2-Naphthyl)methanol => 2-Naphthaldehyde. (2-Naphthyl)methanol + NAD+ <=> 2-Naphthaldehyde + NADH + H+ (R06927, EC 1.1.1.1). Catalysed by alcohol dehydrogenase, propanol-preferring: RM788_31195.
